One subsystem of AGORA2 Eubacterium eligens ATCC 27750, a genome-scale metabolic model of Eubacterium eligens ATCC 27750, version 2.01: 12 reactions and 11 genes.

1. Amylomaltase (maltotriose), EC 2.4.1.25
   Maltose + maltotriose → D-glucose + Maltotetraose  (cytosol)
   Genes: g.1895.peg.1875

2. D Glucose 1 phosphate D glucose 1 phosphate 6 phosphotransferase
   2 D-Glucose 1-phosphate + proton ⇌ Alpha-D-Glucose 1,6-bisphosphate + D-glucose  (cytosol)
   Genes: g.1895.peg.2594 or g.1895.peg.1643 or g.1895.peg.1105

3. beta-glucosidase (methyl-alpha-D-glucoside), EC 3.2.1.21
   Water + alpha-Methyl-D-glucoside ⇌ D-glucose + methanol  (cytosol)
   Genes: g.1895.peg.1504

4. beta-glucosidase, EC 3.2.1.21
   Water + beta-Methylglucoside ⇌ D-glucose + methanol  (cytosol)
   Genes: g.1895.peg.1504

5. Amylomaltase (maltotetraose), EC 2.4.1.25
   Maltose + Maltotetraose → D-glucose + maltopentaose  (cytosol)
   Genes: g.1895.peg.1875

6. Amylomaltase (maltopentaose), EC 2.4.1.25
   Maltose + maltopentaose → D-glucose + Maltohexaose  (cytosol)
   Genes: g.1895.peg.1875

7. Amylomaltase (maltohexaose), EC 2.4.1.25
   Maltose + Maltohexaose → D-glucose + maltoheptaose  (cytosol)
   Genes: g.1895.peg.1875

8. 1,4-beta-D-Glucan glucohydrolase, EC 3.2.1.21
   cellobiose + Water → 2 D-glucose  (cytosol)
   Genes: g.1895.peg.1504

9. glycogen synthase (ADPGlc), EC 2.4.1.21
   ADP alpha-D-glucoside(2-) → ADP + Glycogen + proton  (cytosol)
   Genes: g.1895.peg.94

10. glycogen phosphorylase
   Glycogen + hydrogenphosphate → D-Glucose 1-phosphate  (cytosol)
   Genes: g.1895.peg.611 or g.1895.peg.1518

11. 3 phospho D glyceroyl phosphate alpha D glucose 1 phosphate 6 phosphotransferase
   3-Phospho-D-glyceroyl phosphate + D-Glucose 1-phosphate → 3-Phospho-D-glycerate + Alpha-D-Glucose 1,6-bisphosphate  (cytosol)
   Genes: g.1895.peg.960 or g.1895.peg.2028

12. Alpha, Alpha-Trehalase, EC 3.2.1.28
   Water + Trehalose → 2 D-glucose  (cytosol)
   Genes: g.1895.peg.1386

Genes: g.1895.peg.1875, g.1895.peg.1504, g.1895.peg.960, g.1895.peg.2028, g.1895.peg.2594, g.1895.peg.1643, g.1895.peg.1105, g.1895.peg.611, g.1895.peg.1518, g.1895.peg.94, g.1895.peg.1386

Subsystem: Starch and sucrose metabolism